One subsystem of Photobacterium_phosphoreum_S48_bc43_testmultiplegenomes (TheMEMOLab/SalmonMicrobialGenomeAtlas_SMGA), a genome-scale metabolic model of Photobacterium phosphoreum: 12 reactions and 11 genes.
The model file names no subsystems; reactions are grouped by the subsystem or pathway that their identifiers have in BiGG, VMH, KEGG or MetaCyc, so a group may be only a fragment of its pathway.

- l2a6o -> H2O + H+ + 2,3,4,5-Tetrahydrodipicolinate in the cytosol. R04336 (EC 3.5.99.-), encoded by unknown gene.
- Nicotinamide adenine dinucleotide phosphate + 2,3,4,5-Tetrahydrodipicolinate <-> H+ + Nicotinamide adenine dinucleotide phosphate - reduced + 2,3-Dihydrodipicolinate in the cytosol. 2 3 4 5 Tetrahydrodipicolinate NADP plus oxidoreductase (EC 1.3.1.26), encoded by Photobacterium_phosphoreum_S48_bc43__testmultiplegenomes.RAST.CDS.718.
- H2O + Nicotinamide adenine dinucleotide + 2,3,4,5-Tetrahydrodipicolinate <-> H+ + Nicotinamide adenine dinucleotide - reduced + 2,3-Dihydrodipicolinate in the cytosol. 2 3 4 5 tetrahydrodipicolinate NAD plus 4 oxidoreductase (EC 1.17.1.8), encoded by Photobacterium_phosphoreum_S48_bc43__testmultiplegenomes.RAST.CDS.718.
- H2O + Nicotinamide adenine dinucleotide phosphate + 2,3,4,5-Tetrahydrodipicolinate <-> H+ + Nicotinamide adenine dinucleotide phosphate - reduced + 2,3-Dihydrodipicolinate in the cytosol. 2 3 4 5 tetrahydrodipicolinate NADP plus 4 oxidoreductase, encoded by Photobacterium_phosphoreum_S48_bc43__testmultiplegenomes.RAST.CDS.718.
- Pyruvate + L-Aspartate 4-semialdehyde <-> H2O + H+ + 2,3-Dihydrodipicolinate in the cytosol. L aspartate 4 semialdehyde hydro lyase adding pyruvate and cyclizing 2S 4S 4 hydroxy 2 3 4 5 tetrahydrodipicolinate forming (EC 4.3.3.7), encoded by Photobacterium_phosphoreum_S48_bc43__testmultiplegenomes.RAST.CDS.2832.
- H2O + Succinyl-CoA + 2,3,4,5-Tetrahydrodipicolinate -> Coenzyme A + N-Succinyl-2-L-amino-6-oxoheptanedioate in the cytosol. Succinyl CoA 2 3 4 5 tetrahydropyridine 2 6 dicarboxylate N succinyltransferase (EC 2.3.1.117), encoded by Photobacterium_phosphoreum_S48_bc43__testmultiplegenomes.RAST.CDS.2949 or Photobacterium_phosphoreum_S48_bc43__testmultiplegenomes.RAST.CDS.2948.
- L-Glutamate + N-Succinyl-2-L-amino-6-oxoheptanedioate -> 2-Oxoglutarate + N-Succinyl-LL-2,6-diaminoheptanedioate in the cytosol. N Succinyl L 2 6 diaminoheptanedioate 2 oxoglutarate amino transferase (EC 2.6.1.17), encoded by unknown gene.
- H2O + N-Succinyl-LL-2,6-diaminoheptanedioate <-> Succinate + LL-2,6-Diaminoheptanedioate in the cytosol. N Succinyl LL 2 6 diaminoheptanedioate amidohydrolase (EC 3.5.1.18), encoded by Photobacterium_phosphoreum_S48_bc43__testmultiplegenomes.RAST.CDS.2539 or Photobacterium_phosphoreum_S48_bc43__testmultiplegenomes.RAST.CDS.958.
- LL-2,6-Diaminoheptanedioate <-> 26dap_M in the cytosol. LL 2 6 Diaminoheptanedioate 2 epimerase (EC 5.1.1.7), encoded by Photobacterium_phosphoreum_S48_bc43__testmultiplegenomes.RAST.CDS.271.
- H+ + 26dap_M -> CO2 + L-Lysine in the cytosol. meso 2 6 diaminoheptanedioate carboxy lyase L lysine forming (EC 4.1.1.20), encoded by Photobacterium_phosphoreum_S48_bc43__testmultiplegenomes.RAST.CDS.270.
- ATP + 26dap_M + UDP-N-acetylmuramoyl-L-alanyl-D-glutamate -> H+ + ADP + Phosphate + UDP-N-acetylmuramoyl-L-alanyl-D-gamma-glutamyl-meso-2,6-diaminopimelate in the cytosol. UDP N acetylmuramoyl L alanyl D glutamate L meso 2 6 diaminoheptanedioate gamma ligase ADP forming (EC 6.3.2.13), encoded by Photobacterium_phosphoreum_S48_bc43__testmultiplegenomes.RAST.CDS.3160 or Photobacterium_phosphoreum_S48_bc43__testmultiplegenomes.RAST.CDS.3159.
- ATP + D-Alanyl-D-alanine + UDP-N-acetylmuramoyl-L-alanyl-D-gamma-glutamyl-meso-2,6-diaminopimelate -> H+ + ADP + Phosphate + UDP-N-acetylmuramoyl-L-alanyl-D-glutamyl-meso-2,6-diaminopimeloyl-D-alanyl-D-alanine in the cytosol. UDP N acetylmuramoyl L alanyl D glutamyl meso 2 6 diaminoheptanedioate D alanyl D alanine ligaseADP forming (EC 6.3.2.10, 6.3.2.15), encoded by Photobacterium_phosphoreum_S48_bc43__testmultiplegenomes.RAST.CDS.3158.

Subsystem: Lysine biosynthesis